Organism: Mycolicibacterium smegmatis MC2 155. Proteins placed by automatic annotation (unreviewed entries).

Sub-pathway: carbamoyl phosphate from L-arginine
Step 1 of 2: arginine deiminase (EC 3.5.3.6). Genes: arcA (MSMEG_1409, A0QSA4), arcA (MSMEG_5448, A0R3F0)
  L-arginine + H2O = L-citrulline + NH4(+) [RHEA:19597]

Pathway: L-arginine degradation via ADI pathway (amino-acid degradation) in Mycolicibacterium smegmatis MC2 155.
